MapMan bin: Protein modification > phosphorylation > TKL protein kinase superfamily > URK kinase families
Species: Quercus lobata
Database: MapMan bin assignment (PLAZA 5.0)
Identifier: 18.4.1.29
Parent bin: Protein modification > phosphorylation > TKL protein kinase superfamily
Child terms with annotated genes: Protein modification > phosphorylation > TKL protein kinase superfamily > URK kinase families > protein kinase (URK-1) (2); Protein modification > phosphorylation > TKL protein kinase superfamily > URK kinase families > protein kinase (URK-2) (1); Protein modification > phosphorylation > TKL protein kinase superfamily > URK kinase families > protein kinase (URK-3) (1)

Protein modification > phosphorylation > TKL protein kinase superfamily > URK kinase families > protein kinase (URK-1) (2):
LOC115982291, LOC115968238

Protein modification > phosphorylation > TKL protein kinase superfamily > URK kinase families > protein kinase (URK-2) (1):
QL02p076968

Protein modification > phosphorylation > TKL protein kinase superfamily > URK kinase families > protein kinase (URK-3) (1):
- LOC115954529 (Protein kinase superfamily protein)
